# Fbxo16
Organism: Rattus norvegicus (translated from human by orthology)
Identifier: Q6P5P4

Regulation collected from pathway and interaction resources:
Binding partners, no direction known: A0A0G2K4X8 [BioGRID, HPRD; PMID 30714168, 10531037]